Minicystis-rosea (paromita98/RECONSTRUCTION-OF-GENOME-SCALE-METABOLIC-MODEL): beta-(1,4)-mannan degradation
Organism: Minicystis rosea
3 reactions and 2 genes.

1. D-mannose-6-phosphate aldose-ketose-isomerase, EC 5.3.1.8
   D-mannose-6-phosphate <-> D-fructose-6-phosphate  (cytosol)
   Genes: NZ_CP016211_1_11258073_11256988

2. D-Mannose 6-phosphate 1,6-phosphomutase, EC 5.4.2.8, 2.7.5.7
   D-mannose-6-phosphate <-> D-Mannose1-phosphate  (cytosol)
   Genes: NZ_CP016211_1_10477504_10476206

3. D-mannose-6-phosphate aldose-ketose-isomerase, EC 5.3.1.8
   D-mannose-6-phosphate <-> 6-O-phosphonato-beta-D-fructofuranose  (cytosol)
   Genes: NZ_CP016211_1_11258073_11256988